A KEGG organism pathway
Organism: Phoenix dactylifera (date palm) (Eukaryotes > Plants > Monocots > Palm family)
Projected from a reference pathway through KEGG orthologs, so not all of it need apply to this organism.

[Genes]
103714341: dynein light chain LC6, flagellar outer arm [K10418]
103707225: dynein light chain 1, cytoplasmic-like [K10418]
103703627: dynein light chain 1, cytoplasmic-like isoform X1 [K10418]
103717309: dynein light chain 2, cytoplasmic [K10418]
103717347: dynein light chain 4, axonemal-like [K10418]
103721127: uncharacterized protein LOC103721127 [K10418]
103722907: uncharacterized protein LOC103722907 [K10418]
120110461: dynein light chain LC6, flagellar outer arm-like [K10418]
120111601: dynein light chain LC6, flagellar outer arm-like [K10418]
CPA (103715287): F-actin-capping protein subunit alpha [K10364]
103700636: probable F-actin-capping protein subunit beta [K10365]
103722700: probable F-actin-capping protein subunit beta [K10365]
120103691: probable F-actin-capping protein subunit beta [K10365]
103705349: tubulin alpha chain [K07374]
103705714: tubulin alpha chain-like [K07374]
103717644: tubulin alpha-1 chain-like [K07374]
103717748: tubulin alpha chain-like isoform X1 [K07374]
103723819: tubulin alpha-3 chain [K07374]
103704256: tubulin alpha chain-like [K07374]
103707625: tubulin alpha chain-like [K07374]
120107145: tubulin alpha-1 chain-like [K07374]
103701855: tubulin beta-5 chain-like [K07375]
103698491: tubulin beta-2 chain-like [K07375]
103706259: tubulin beta-5 chain-like [K07375]
103707336: tubulin beta-1 chain-like [K07375]
103705420: tubulin beta chain-like [K07375]
103709839: tubulin beta chain [K07375]
103705554: tubulin beta chain-like [K07375]
103713261: tubulin beta-1 chain [K07375]
103718066: tubulin beta-2 chain [K07375]
103722637: tubulin beta-8 chain-like [K07375]
103719416: tubulin beta-2 chain [K07375]
103719630: tubulin beta chain-like [K07375]
103697236: tubulin beta-8 chain-like [K07375]
103719375: tubulin beta chain-like [K07375]
103720544: tubulin beta chain-like [K07375]
120106948: tubulin beta chain-like [K07375]
TUB6 (120107115): tubulin beta-1 chain [K07375]
103715110: tubulin gamma-2 chain-like isoform X3 [K10389]
103718628: tubulin gamma-2 chain [K10389]
103702837: kinesin-like protein KIN-5A isoform X2 [K10398]
103706630: LOW QUALITY PROTEIN: kinesin-like protein KIN-5A [K10398]
103709956: kinesin-like protein KIN-5A [K10398]
103718875: kinesin-like protein KIN-5C isoform X2 [K10398]
103707020: kinesin-like protein KIN-10A [K10398]
103711307: kinesin-like protein KIN-5B isoform X1 [K10398]
103706612: kinesin-like protein KIN-5C [K10398]
103701339: kinesin-like protein KIN-7E, chloroplastic [K11498]
ZCF125 (103707534): kinesin-like protein KIN-7L isoform X1 [K11498]
103712191: kinesin-like protein KIN-7F isoform X2 [K11498]
103709316: kinesin-like protein KIN-7A [K11498]
103708497: LOW QUALITY PROTEIN: kinesin-like protein KIN-7F [K11498]
103708482: kinesin-like protein KIN-7K, chloroplastic isoform X1 [K11498]
103706759: kinesin-like protein KIN-7D, chloroplastic isoform X1 [K11498]
103721770: kinesin-like protein KIN-7I isoform X1 [K11498]
103696022: kinesin-like protein KIN-7J isoform X1 [K11498]
103696150: kinesin-like protein KIN-7A [K11498]
120106187: kinesin-like protein KIN-7I [K11498]
120107465: kinesin-like protein KIN-7D, chloroplastic isoform X1 [K11498]
120112421: kinesin-like protein KIN-7A [K11498]
103715942: kinesin-like protein KIN-8A isoform X2 [K26157]
103705708: kinesin-like protein KIN-8B isoform X4 [K26157]
103705532: kinesin-like protein KIN-10B isoform X1 [K10403]
103716493: kinesin-like protein KIN-10C [K10403]
POK1 (103701143): kinesin-like protein KIN-12E isoform X2 [K10400]
103707297: kinesin-like protein KIN-12G [K10400]
103709411: kinesin-like protein KIN-12B isoform X2 [K10400]
POK2 (103709188): kinesin-like protein KIN-12F [K10400]
103721287: kinesin-like protein KIN-12B [K10400]
103723934: kinesin-like protein KIN-12C isoform X1 [K10400]
103712847: kinesin-like protein KIN-13B [K10393]
103708993: kinesin-like protein KIN-13B [K10393]
103715293: kinesin-like protein KIN-13A isoform X1 [K10393]
103715085: kinesin-like protein KIN-13A [K10393]
103721548: kinesin-like protein KIN-13B [K10393]
120108955: kinesin-like protein KIN-13A isoform X1 [K10393]
103703585: kinesin-like protein KIN-14H [K10405; EC 5.6.1.4]
103709713: kinesin-like protein KIN-14B [K10405; EC 5.6.1.4]
103698705: kinesin-like protein KIN-14H isoform X1 [K10405; EC 5.6.1.4]
103710952: kinesin-like protein KIN-14D [K10406]
103701726: kinesin-like protein KIN-14A [K10406]
103707736: kinesin-like protein KIN-14E isoform X1 [K10406]
103710280: kinesin-like protein KIN-14C [K10406]
103712426: kinesin-like protein KIN-14Q [K10406]
103703722: kinesin-like protein KIN-14R isoform X2 [K10406]
103716940: kinesin-like protein KIN-14A [K10406]
103717370: kinesin-like protein KIN-14E [K10406]
103717843: kinesin-like protein KIN-14C [K10406]
KP1 (103716805): kinesin-like protein KIN-14F [K10406]
103712616: kinesin-like protein KIN-14P [K10406]
103720023: LOW QUALITY PROTEIN: kinesin-like protein KIN-14F [K10406]
103723611: kinesin-like protein KIN-14J [K10406]
103713299: LOW QUALITY PROTEIN: kinesin-like protein KIN-14J [K10406]
103696269: myosin-17-like [K10357]
103704019: myosin-11-like [K10357]
103704916: protein OPAQUE1 isoform X1 [K10357]
103718698: myosin-1-like [K10357]
103717946: myosin-6-like isoform X2 [K10357]
103720153: myosin-6-like isoform X1 [K10357]
103712562: myosin-12 [K10357]
103720375: myosin-17-like isoform X2 [K10357]
103706980: myosin-8-like [K10357]
103716291: LOW QUALITY PROTEIN: protein OPAQUE1-like [K10357]
103719341: myosin-1-like isoform X2 [K10357]
103714771: myosin-1-like [K10357]
103714901: myosin-6-like isoform X1 [K10357]
103710104: actin-2-like [K10355]
103710560: actin-101-like [K10355]
103720863: actin-2 [K10355]
103705813: actin-like [K10355]
103706621: actin-101-like [K10355]
103704349: actin-3-like [K10355]
103711106: actin-1 [K10355]
103713238: actin [K10355]
103696476: actin-101 [K10355]
103701202: actin-101-like [K10355]
103703166: actin-101-like [K10355]
103721765: actin-2-like [K10355]

Name of this pathway: Motor proteins - Phoenix dactylifera (date palm)
KEGG pathway pda04814
Class: Cellular Processes > Cell motility
